MapMan bin: Cell cycle organisation > organelle division > plastid division
Species: Actinidia chinensis
Database: MapMan bin assignment (PLAZA 5.0)
Identifier: 13.6.1
Parent bin: Cell cycle organisation > organelle division
Child terms with annotated genes: Cell cycle organisation > organelle division > plastid division > FtsZ prokaryotic-tubulin filaments (6); Cell cycle organisation > organelle division > plastid division > FtsZ ring placement (10); Cell cycle organisation > organelle division > plastid division > dynamin-like protein (ARC5) (1); Cell cycle organisation > organelle division > plastid division > ARC5-recruitment factor (PDV) (7); Cell cycle organisation > organelle division > plastid division > regulatory protein (GC1/SulA) (1); Cell cycle organisation > organelle division > plastid division > thylakoid integrity regulatory factor (FZL) (2); Cell cycle organisation > organelle division > plastid division > peptidoglycan system (12)

Cell cycle organisation > organelle division > plastid division > FtsZ prokaryotic-tubulin filaments (6):
Actinidia07247, Actinidia07929, Actinidia10755, Actinidia24214, Actinidia31273, Actinidia35373

Cell cycle organisation > organelle division > plastid division > FtsZ ring placement (10):
Actinidia29797, Actinidia17068, Actinidia12418, Actinidia15518, Actinidia37475, Actinidia31839, Actinidia19927, Actinidia37979, Actinidia33237, Actinidia31956

Cell cycle organisation > organelle division > plastid division > dynamin-like protein (ARC5) (1):
Actinidia04428

Cell cycle organisation > organelle division > plastid division > ARC5-recruitment factor (PDV) (7):
Actinidia34193, Actinidia20194, Actinidia34190, Actinidia03156, Actinidia27915, Actinidia08623, Actinidia00491

Cell cycle organisation > organelle division > plastid division > regulatory protein (GC1/SulA) (1):
- Actinidia02248

Cell cycle organisation > organelle division > plastid division > thylakoid integrity regulatory factor (FZL) (2):
Actinidia00750, Actinidia09139

Cell cycle organisation > organelle division > plastid division > peptidoglycan system (12):
Actinidia02000 Actinidia02670 Actinidia04353 Actinidia08577 Actinidia11539 Actinidia14567 Actinidia17252 Actinidia18798 Actinidia19520 Actinidia34157 Actinidia35215 Actinidia36321
